Pathway: Fatty acid elongation - Coccidioides posadasii
KEGG pathway cpw00062
Organism: Coccidioides posadasii (Eukaryotes > Fungi > Ascomycetes > Eurotiomycetes)
Derived from the reference map by orthology, which does not show that the pathway is active here.
Class: Metabolism > Lipid metabolism

Reactions:
(3S)-3-Hydroxyacyl-CoA <=> trans-2,3-Dehydroacyl-CoA. (3S)-3-Hydroxyacyl-CoA <=> trans-2,3-Dehydroacyl-CoA + H2O (R02685, EC 4.2.1.17). Catalysed by enoyl-CoA hydratase: CPC735_073950.
trans-2,3-Dehydroacyl-CoA => Acyl-CoA. Acyl-CoA + NADP+ <=> trans-2,3-Dehydroacyl-CoA + NADPH + H+ (R07162, EC 1.3.1.38). Catalysed by mitochondrial enoyl-[acyl-carrier protein] reductase / trans-2-enoyl-CoA reductase: CPC735_061360.
(S)-Hydroxyhexanoyl-CoA <=> trans-Hex-2-enoyl-CoA. (S)-Hydroxyhexanoyl-CoA <=> trans-Hex-2-enoyl-CoA + H2O (R04749, EC 4.2.1.17). Catalysed by enoyl-CoA hydratase: CPC735_073950.
trans-Hex-2-enoyl-CoA => Hexanoyl-CoA. trans-Hex-2-enoyl-CoA + NADPH + H+ <=> Hexanoyl-CoA + NADP+ (R06985, EC 1.3.1.38). Catalysed by mitochondrial enoyl-[acyl-carrier protein] reductase / trans-2-enoyl-CoA reductase: CPC735_061360.
(S)-3-Hydroxyoctanoyl-CoA <=> trans-Oct-2-enoyl-CoA. (S)-3-Hydroxyoctanoyl-CoA <=> trans-Oct-2-enoyl-CoA + H2O (R04746, EC 4.2.1.17). Catalysed by enoyl-CoA hydratase: CPC735_073950.
trans-Oct-2-enoyl-CoA => Octanoyl-CoA. Octanoyl-CoA + NADP+ <=> trans-Oct-2-enoyl-CoA + NADPH + H+ (R03776, EC 1.3.1.38). Catalysed by mitochondrial enoyl-[acyl-carrier protein] reductase / trans-2-enoyl-CoA reductase: CPC735_061360.
(S)-Hydroxydecanoyl-CoA <=> trans-Dec-2-enoyl-CoA. (S)-Hydroxydecanoyl-CoA <=> trans-Dec-2-enoyl-CoA + H2O (R04744, EC 4.2.1.17). Catalysed by enoyl-CoA hydratase: CPC735_073950.
trans-Dec-2-enoyl-CoA => Decanoyl-CoA. Decanoyl-CoA + NADP+ <=> trans-Dec-2-enoyl-CoA + NADPH + H+ (R04753, EC 1.3.1.38). Catalysed by mitochondrial enoyl-[acyl-carrier protein] reductase / trans-2-enoyl-CoA reductase: CPC735_061360.
(S)-3-Hydroxydodecanoyl-CoA <=> 2-trans-Dodecenoyl-CoA. (S)-3-Hydroxydodecanoyl-CoA <=> 2-trans-Dodecenoyl-CoA + H2O (R04170, EC 4.2.1.17). Catalysed by enoyl-CoA hydratase: CPC735_073950.
2-trans-Dodecenoyl-CoA => Lauroyl-CoA. Lauroyl-CoA + NADP+ <=> 2-trans-Dodecenoyl-CoA + NADPH + H+ (R03856, EC 1.3.1.38). Catalysed by mitochondrial enoyl-[acyl-carrier protein] reductase / trans-2-enoyl-CoA reductase: CPC735_061360.
(S)-3-Hydroxytetradecanoyl-CoA <=> trans-Tetradec-2-enoyl-CoA. (S)-3-Hydroxytetradecanoyl-CoA <=> trans-Tetradec-2-enoyl-CoA + H2O (R04740, EC 4.2.1.17). Catalysed by enoyl-CoA hydratase: CPC735_073950.
trans-Tetradec-2-enoyl-CoA => Tetradecanoyl-CoA. Tetradecanoyl-CoA + NADP+ <=> trans-Tetradec-2-enoyl-CoA + NADPH + H+ (R03989, EC 1.3.1.38). Catalysed by mitochondrial enoyl-[acyl-carrier protein] reductase / trans-2-enoyl-CoA reductase: CPC735_061360.
(S)-3-Hydroxyhexadecanoyl-CoA <=> trans-Hexadec-2-enoyl-CoA. (S)-3-Hydroxyhexadecanoyl-CoA <=> trans-Hexadec-2-enoyl-CoA + H2O (R04738, EC 4.2.1.17). Catalysed by enoyl-CoA hydratase: CPC735_073950.
trans-Hexadec-2-enoyl-CoA => Palmitoyl-CoA. Palmitoyl-CoA + NADP+ <=> trans-Hexadec-2-enoyl-CoA + NADPH + H+ (R01278, EC 1.3.1.38). Catalysed by mitochondrial enoyl-[acyl-carrier protein] reductase / trans-2-enoyl-CoA reductase: CPC735_061360.
Palmitoyl-CoA => Hexadecanoic acid. Palmitoyl-CoA + H2O <=> CoA + Hexadecanoic acid (R01274, EC 3.1.2.22). Catalysed by palmitoyl-protein thioesterase: CPC735_060320.
Malonyl-CoA + Very-long-chain acyl-CoA => Very-long-chain 3-oxoacyl-CoA. Very-long-chain acyl-CoA + Malonyl-CoA <=> Very-long-chain 3-oxoacyl-CoA + CO2 + CoA (R10825, EC 2.3.1.199). Catalysed by fatty acid elongase 2: CPC735_029650.
Very-long-chain 3-oxoacyl-CoA => Very-long-chain (3R)-3-hydroxyacyl-CoA. Very-long-chain (3R)-3-hydroxyacyl-CoA + NADP+ <=> Very-long-chain 3-oxoacyl-CoA + NADPH + H+ (R10826, EC 1.1.1.330). Catalysed by 17beta-estradiol 17-dehydrogenase / very-long-chain 3-oxoacyl-CoA reductase: CPC735_022060, CPC735_070780.
Very-long-chain (3R)-3-hydroxyacyl-CoA => Very-long-chain trans-2,3-dehydroacyl-CoA. Very-long-chain (3R)-3-hydroxyacyl-CoA <=> Very-long-chain trans-2,3-dehydroacyl-CoA + H2O (R10827, EC 4.2.1.134). Catalysed by very-long-chain (3R)-3-hydroxyacyl-CoA dehydratase: CPC735_015040.
Very-long-chain trans-2,3-dehydroacyl-CoA => Long-chain acyl-CoA. Very-long-chain acyl-CoA + NADP+ <=> Very-long-chain trans-2,3-dehydroacyl-CoA + NADPH + H+ (R10828, EC 1.3.1.93). Catalysed by very-long-chain enoyl-CoA reductase: CPC735_049630.

Modules complete in this genome:
Fatty acid elongation in endoplasmic reticulum (M00415)
